Pathway: Fatty acid biosynthesis - Lutra lutra (Eurasian river otter)
KEGG pathway llv00061
Organism: Lutra lutra (Eurasian river otter) (Eukaryotes > Animals > Mammals > Carnivora)
The steps and any description are KEGG's general ones. This genome's genes are matched to them by orthology.
Class: Metabolism > Lipid metabolism

Fatty acid biosynthesis, elongation (module M00083, complete in this genome):
1. Acetyl-[acyl-carrier protein] + Malonyl-[acyl-carrier protein] => Acetoacetyl-[acp]. Acetyl-[acyl-carrier protein] + Malonyl-[acyl-carrier protein] <=> Acetoacetyl-[acp] + CO2 + Acyl-carrier protein (R04355, EC 2.3.1.179, 2.3.1.85). Catalysed by fatty acid synthase, animal type: FASN (125087726); 3-oxoacyl-[acyl-carrier-protein] synthase II: OXSM (125105198).
2. Acetoacetyl-[acp] <=> (3R)-3-Hydroxybutanoyl-[acyl-carrier protein]. (3R)-3-Hydroxybutanoyl-[acyl-carrier protein] + NADP+ <=> Acetoacetyl-[acp] + NADPH + H+ (R04533, EC 2.3.1.85, 1.1.1.-). Catalysed by fatty acid synthase, animal type: FASN; carbonyl reductase 4 / 3-oxoacyl-[acyl-carrier protein] reductase beta subunit: CBR4 (125093057).
3. (3R)-3-Hydroxybutanoyl-[acyl-carrier protein] <=> But-2-enoyl-[acyl-carrier protein]. (3R)-3-Hydroxybutanoyl-[acyl-carrier protein] <=> But-2-enoyl-[acyl-carrier protein] + H2O (R04428, EC 2.3.1.85, 4.2.1.-). Catalysed by fatty acid synthase, animal type: FASN; 3-hydroxyacyl-thioester dehydratase, animal type: HTD2 (125078389).
4. But-2-enoyl-[acyl-carrier protein] <=> Butyryl-[acp]. Butyryl-[acp] + NADP+ <=> But-2-enoyl-[acyl-carrier protein] + NADPH + H+ (R04430, EC 2.3.1.85, 1.3.1.-). Catalysed by fatty acid synthase, animal type: FASN; mitochondrial enoyl-[acyl-carrier protein] reductase / trans-2-enoyl-CoA reductase: MECR (125099290).
5. Butyryl-[acp] + Malonyl-[acyl-carrier protein] => 3-Oxohexanoyl-[acp]. Butyryl-[acp] + Malonyl-[acyl-carrier protein] <=> 3-Oxohexanoyl-[acp] + CO2 + Acyl-carrier protein (R04952, EC 2.3.1.179, 2.3.1.85). Catalysed by fatty acid synthase, animal type: FASN; 3-oxoacyl-[acyl-carrier-protein] synthase II: OXSM.
6. 3-Oxohexanoyl-[acp] <=> (3R)-3-Hydroxyhexanoyl-[acyl-carrier protein]. (3R)-3-Hydroxyhexanoyl-[acyl-carrier protein] + NADP+ <=> 3-Oxohexanoyl-[acp] + NADPH + H+ (R04953, EC 2.3.1.85, 1.1.1.-). Catalysed by fatty acid synthase, animal type: FASN; carbonyl reductase 4 / 3-oxoacyl-[acyl-carrier protein] reductase beta subunit: CBR4.
7. (3R)-3-Hydroxyhexanoyl-[acyl-carrier protein] <=> trans-Hex-2-enoyl-[acp]. (3R)-3-Hydroxyhexanoyl-[acyl-carrier protein] <=> trans-Hex-2-enoyl-[acp] + H2O (R04954, EC 2.3.1.85, 4.2.1.-). Catalysed by fatty acid synthase, animal type: FASN; 3-hydroxyacyl-thioester dehydratase, animal type: HTD2.
8. trans-Hex-2-enoyl-[acp] <=> Hexanoyl-[acp]. Hexanoyl-[acp] + NADP+ <=> trans-Hex-2-enoyl-[acp] + NADPH + H+ (R04956, EC 2.3.1.85, 1.3.1.-). Catalysed by fatty acid synthase, animal type: FASN; mitochondrial enoyl-[acyl-carrier protein] reductase / trans-2-enoyl-CoA reductase: MECR.
9. Hexanoyl-[acp] + Malonyl-[acyl-carrier protein] => 3-Oxooctanoyl-[acp]. Hexanoyl-[acp] + Malonyl-[acyl-carrier protein] <=> 3-Oxooctanoyl-[acp] + CO2 + Acyl-carrier protein (R04957, EC 2.3.1.179, 2.3.1.85). Catalysed by fatty acid synthase, animal type: FASN; 3-oxoacyl-[acyl-carrier-protein] synthase II: OXSM.
10. 3-Oxooctanoyl-[acp] <=> (3R)-3-Hydroxyoctanoyl-[acyl-carrier protein]. (3R)-3-Hydroxyoctanoyl-[acyl-carrier protein] + NADP+ <=> 3-Oxooctanoyl-[acp] + NADPH + H+ (R04536, EC 2.3.1.85, 1.1.1.-). Catalysed by fatty acid synthase, animal type: FASN; carbonyl reductase 4 / 3-oxoacyl-[acyl-carrier protein] reductase beta subunit: CBR4.
11. (3R)-3-Hydroxyoctanoyl-[acyl-carrier protein] <=> trans-Oct-2-enoyl-[acp]. (3R)-3-Hydroxyoctanoyl-[acyl-carrier protein] <=> trans-Oct-2-enoyl-[acp] + H2O (R04537, EC 2.3.1.85, 4.2.1.-). Catalysed by fatty acid synthase, animal type: FASN; 3-hydroxyacyl-thioester dehydratase, animal type: HTD2.
12. trans-Oct-2-enoyl-[acp] <=> Octanoyl-[acp]. Octanoyl-[acp] + NADP+ <=> trans-Oct-2-enoyl-[acp] + NADPH + H+ (R04959, EC 2.3.1.85, 1.3.1.-). Catalysed by fatty acid synthase, animal type: FASN; mitochondrial enoyl-[acyl-carrier protein] reductase / trans-2-enoyl-CoA reductase: MECR.
13. Octanoyl-[acp] + Malonyl-[acyl-carrier protein] => 3-Oxodecanoyl-[acp]. Octanoyl-[acp] + Malonyl-[acyl-carrier protein] <=> 3-Oxodecanoyl-[acp] + CO2 + Acyl-carrier protein (R04960, EC 2.3.1.179, 2.3.1.85). Catalysed by fatty acid synthase, animal type: FASN; 3-oxoacyl-[acyl-carrier-protein] synthase II: OXSM.
14. 3-Oxodecanoyl-[acp] <=> (3R)-3-Hydroxydecanoyl-[acyl-carrier protein]. (3R)-3-Hydroxydecanoyl-[acyl-carrier protein] + NADP+ <=> 3-Oxodecanoyl-[acp] + NADPH (R04534, EC 2.3.1.85, 1.1.1.-). Catalysed by fatty acid synthase, animal type: FASN; carbonyl reductase 4 / 3-oxoacyl-[acyl-carrier protein] reductase beta subunit: CBR4.
15. (3R)-3-Hydroxydecanoyl-[acyl-carrier protein] <=> trans-Dec-2-enoyl-[acp]. (3R)-3-Hydroxydecanoyl-[acyl-carrier protein] <=> trans-Dec-2-enoyl-[acp] + H2O (R04535, EC 2.3.1.85, 4.2.1.-). Catalysed by fatty acid synthase, animal type: FASN; 3-hydroxyacyl-thioester dehydratase, animal type: HTD2.
16. trans-Dec-2-enoyl-[acp] <=> Decanoyl-[acp]. Decanoyl-[acp] + NADP+ <=> trans-Dec-2-enoyl-[acp] + NADPH + H+ (R04962, EC 2.3.1.85, 1.3.1.-). Catalysed by fatty acid synthase, animal type: FASN; mitochondrial enoyl-[acyl-carrier protein] reductase / trans-2-enoyl-CoA reductase: MECR.
17. Decanoyl-[acp] + Malonyl-[acyl-carrier protein] => 3-Oxododecanoyl-[acp]. Decanoyl-[acp] + Malonyl-[acyl-carrier protein] <=> 3-Oxododecanoyl-[acp] + CO2 + Acyl-carrier protein (R04963, EC 2.3.1.179, 2.3.1.85). Catalysed by fatty acid synthase, animal type: FASN; 3-oxoacyl-[acyl-carrier-protein] synthase II: OXSM.
18. 3-Oxododecanoyl-[acp] <=> (3R)-3-Hydroxydodecanoyl-[acyl-carrier protein]. (3R)-3-Hydroxydodecanoyl-[acyl-carrier protein] + NADP+ <=> 3-Oxododecanoyl-[acp] + NADPH + H+ (R04964, EC 2.3.1.85, 1.1.1.-). Catalysed by fatty acid synthase, animal type: FASN; carbonyl reductase 4 / 3-oxoacyl-[acyl-carrier protein] reductase beta subunit: CBR4.
19. (3R)-3-Hydroxydodecanoyl-[acyl-carrier protein] <=> trans-Dodec-2-enoyl-[acp]. (3R)-3-Hydroxydodecanoyl-[acyl-carrier protein] <=> trans-Dodec-2-enoyl-[acp] + H2O (R04965, EC 2.3.1.85, 4.2.1.-). Catalysed by fatty acid synthase, animal type: FASN; 3-hydroxyacyl-thioester dehydratase, animal type: HTD2.
20. trans-Dodec-2-enoyl-[acp] <=> Dodecanoyl-[acyl-carrier protein]. Dodecanoyl-[acyl-carrier protein] + NADP+ <=> trans-Dodec-2-enoyl-[acp] + NADPH + H+ (R04725, EC 2.3.1.85, 1.3.1.-). Catalysed by fatty acid synthase, animal type: FASN; mitochondrial enoyl-[acyl-carrier protein] reductase / trans-2-enoyl-CoA reductase: MECR.
21. Dodecanoyl-[acyl-carrier protein] + Malonyl-[acyl-carrier protein] => 3-Oxotetradecanoyl-[acp]. Dodecanoyl-[acyl-carrier protein] + Malonyl-[acyl-carrier protein] <=> 3-Oxotetradecanoyl-[acp] + CO2 + Acyl-carrier protein (R04726, EC 2.3.1.179, 2.3.1.85). Catalysed by fatty acid synthase, animal type: FASN; 3-oxoacyl-[acyl-carrier-protein] synthase II: OXSM.
22. 3-Oxotetradecanoyl-[acp] <=> (3R)-3-Hydroxytetradecanoyl-[acyl-carrier protein]. (3R)-3-Hydroxytetradecanoyl-[acyl-carrier protein] + NADP+ <=> 3-Oxotetradecanoyl-[acp] + NADPH + H+ (R04566, EC 2.3.1.85, 1.1.1.-). Catalysed by fatty acid synthase, animal type: FASN; carbonyl reductase 4 / 3-oxoacyl-[acyl-carrier protein] reductase beta subunit: CBR4.
23. (3R)-3-Hydroxytetradecanoyl-[acyl-carrier protein] <=> trans-Tetradec-2-enoyl-[acp]. (3R)-3-Hydroxytetradecanoyl-[acyl-carrier protein] <=> trans-Tetradec-2-enoyl-[acp] + H2O (R04568, EC 2.3.1.85, 4.2.1.-). Catalysed by fatty acid synthase, animal type: FASN; 3-hydroxyacyl-thioester dehydratase, animal type: HTD2.
24. trans-Tetradec-2-enoyl-[acp] <=> Tetradecanoyl-[acp]. Tetradecanoyl-[acp] + NADP+ <=> trans-Tetradec-2-enoyl-[acp] + NADPH + H+ (R04967, EC 2.3.1.85, 1.3.1.-). Catalysed by fatty acid synthase, animal type: FASN; mitochondrial enoyl-[acyl-carrier protein] reductase / trans-2-enoyl-CoA reductase: MECR.
25. Tetradecanoyl-[acp] + Malonyl-[acyl-carrier protein] => 3-Oxohexadecanoyl-[acp]. Tetradecanoyl-[acp] + Malonyl-[acyl-carrier protein] <=> 3-Oxohexadecanoyl-[acp] + CO2 + Acyl-carrier protein (R04968, EC 2.3.1.179, 2.3.1.85). Catalysed by fatty acid synthase, animal type: FASN; 3-oxoacyl-[acyl-carrier-protein] synthase II: OXSM.
26. 3-Oxohexadecanoyl-[acp] <=> (3R)-3-Hydroxypalmitoyl-[acyl-carrier protein]. (3R)-3-Hydroxypalmitoyl-[acyl-carrier protein] + NADP+ <=> 3-Oxohexadecanoyl-[acp] + NADPH + H+ (R04543, EC 2.3.1.85, 1.1.1.-). Catalysed by fatty acid synthase, animal type: FASN; carbonyl reductase 4 / 3-oxoacyl-[acyl-carrier protein] reductase beta subunit: CBR4.
27. (3R)-3-Hydroxypalmitoyl-[acyl-carrier protein] <=> trans-Hexadec-2-enoyl-[acp]. (3R)-3-Hydroxypalmitoyl-[acyl-carrier protein] <=> trans-Hexadec-2-enoyl-[acp] + H2O (R04544, EC 2.3.1.85, 4.2.1.-). Catalysed by fatty acid synthase, animal type: FASN; 3-hydroxyacyl-thioester dehydratase, animal type: HTD2.
28. trans-Hexadec-2-enoyl-[acp] <=> Hexadecanoyl-[acp]. Hexadecanoyl-[acp] + NADP+ <=> trans-Hexadec-2-enoyl-[acp] + NADPH + H+ (R04970, EC 2.3.1.85, 1.3.1.-). Catalysed by fatty acid synthase, animal type: FASN; mitochondrial enoyl-[acyl-carrier protein] reductase / trans-2-enoyl-CoA reductase: MECR.

Fatty acid biosynthesis, initiation (module M00082, complete in this genome):
1. Acetyl-CoA <=> Malonyl-CoA. ATP + Acetyl-CoA + HCO3- <=> ADP + Orthophosphate + Malonyl-CoA (R00742, EC 6.4.1.2). Catalysed by acetyl-CoA carboxylase / biotin carboxylase 2: ACACB (125081691); acetyl-CoA carboxylase / biotin carboxylase 1: ACACA (125087711).
2. Malonyl-CoA => Malonyl-[acyl-carrier protein]. Malonyl-CoA + Acyl-carrier protein <=> CoA + Malonyl-[acyl-carrier protein] (R01626, EC 2.3.1.39, 2.3.1.85). Catalysed by [acyl-carrier-protein] S-malonyltransferase: MCAT (125106485); fatty acid synthase, animal type: FASN.
3. From the substrate of step 1: Acetyl-CoA => Acetyl-[acyl-carrier protein]. Acetyl-CoA + Acyl-carrier protein <=> CoA + Acetyl-[acyl-carrier protein] (R01624, EC 2.3.1.85). Catalysed by fatty acid synthase, animal type: FASN.
4. Acetyl-[acyl-carrier protein] + Malonyl-[acyl-carrier protein] => Acetoacetyl-[acp]. Reaction R04355 (FASN, OXSM), as in step 1 of module M00083.

Further reactions:
Hexadecanoic acid => Palmitoyl-CoA. ATP + Hexadecanoic acid + CoA <=> AMP + Palmitoyl-CoA + Diphosphate (R01280, EC 6.2.1.3). Catalysed by long-chain-fatty-acid---CoA ligase: ACSL1 (125091283), ACSL4 (125091702), ACSL6 (125100502), ACSL5 (125084716), ACSL3 (125095120); long-chain-fatty-acid---CoA ligase: ACSBG1 (125103891), 125088100, 125088119.
Acyl-[acyl-carrier protein] + Malonyl-[acyl-carrier protein] => 3-Oxoacyl-[acyl-carrier protein]. Acyl-[acyl-carrier protein] + Malonyl-[acyl-carrier protein] <=> 3-Oxoacyl-[acyl-carrier protein] + CO2 + Acyl-carrier protein (R02768, EC 2.3.1.179). Catalysed by 3-oxoacyl-[acyl-carrier-protein] synthase II: OXSM.
3-Oxoacyl-[acyl-carrier protein] <=> (3R)-3-Hydroxyacyl-[acyl-carrier protein]. (3R)-3-Hydroxyacyl-[acyl-carrier protein] + NADP+ <=> 3-Oxoacyl-[acyl-carrier protein] + NADPH + H+ (R02767, EC 1.1.1.-). Catalysed by carbonyl reductase 4 / 3-oxoacyl-[acyl-carrier protein] reductase beta subunit: CBR4.
(3R)-3-Hydroxyacyl-[acyl-carrier protein] <=> trans-2,3-Dehydroacyl-[acyl-carrier protein]. (3R)-3-Hydroxyacyl-[acyl-carrier protein] <=> trans-2,3-Dehydroacyl-[acyl-carrier protein] + H2O (R10208, EC 4.2.1.-). Catalysed by 3-hydroxyacyl-thioester dehydratase, animal type: HTD2.
trans-2,3-Dehydroacyl-[acyl-carrier protein] <=> Acyl-[acyl-carrier protein]. Acyl-[acyl-carrier protein] + NADP+ <=> trans-2,3-Dehydroacyl-[acyl-carrier protein] + NADPH + H+ (R01404, EC 1.3.1.-). Catalysed by fatty acid synthase, animal type: FASN; mitochondrial enoyl-[acyl-carrier protein] reductase / trans-2-enoyl-CoA reductase: MECR.
Hexadecanoyl-[acp] + Malonyl-[acyl-carrier protein] => 3-Oxostearoyl-[acp]. Hexadecanoyl-[acp] + Malonyl-[acyl-carrier protein] <=> 3-Oxostearoyl-[acp] + Acyl-carrier protein + CO2 (R07762, EC 2.3.1.179). Catalysed by 3-oxoacyl-[acyl-carrier-protein] synthase II: OXSM.
Tetradecanoyl-[acp] => Tetradecanoic acid. Tetradecanoyl-[acp] + H2O <=> Acyl-carrier protein + Tetradecanoic acid (R08159, EC 3.1.2.14). Catalysed by fatty acid synthase, animal type: FASN.
Hexadecanoyl-[acp] => Hexadecanoic acid. Hexadecanoyl-[acp] + H2O <=> Acyl-carrier protein + Hexadecanoic acid (R01706, EC 2.3.1.85). Catalysed by fatty acid synthase, animal type: FASN.
Malonyl-CoA + Acetyl-CoA => Long-chain fatty acid. Acetyl-CoA + n Malonyl-CoA + 2n NADPH + 2n H+ <=> Long-chain fatty acid + n CO2 + 2n NADP+ + (n+1) CoA + n H2O (R05188, EC 2.3.1.85). Catalysed by fatty acid synthase, animal type: FASN.
Long-chain fatty acid => Long-chain acyl-CoA. ATP + Long-chain fatty acid + CoA <=> AMP + Diphosphate + Long-chain acyl-CoA (R00390, EC 6.2.1.3). Catalysed by long-chain-fatty-acid---CoA ligase: ACSL1, ACSL4, ACSL6, ACSL5, ACSL3; long-chain-fatty-acid---CoA ligase: ACSBG1, 125088100, 125088119.
Malonate => Malonyl-CoA. ATP + Malonate + CoA <=> AMP + Diphosphate + Malonyl-CoA (R12300, EC 6.2.1.76, 6.2.1.-). Catalysed by malonyl-CoA/methylmalonyl-CoA synthetase: ACSF3 (125088730).

Other genes on the map:
HSD17B8 (125102138): (3R)-3-hydroxyacyl-CoA dehydrogenase isoform X1 [K13370; EC 1.1.1.62, 1.1.1.239]

Compounds on the reference map, across all species:
Acetyl-CoA; Malonyl-CoA; Palmitoyl-CoA; Acyl-[acyl-carrier protein]; Acyl-carrier protein; Hexadecanoic acid; Malonate; Long-chain fatty acid; 3-Oxoacyl-[acyl-carrier protein]; trans-2,3-Dehydroacyl-[acyl-carrier protein]; (9Z)-Octadecenoic acid; Oleoyl-[acyl-carrier protein]; Malonyl-[acyl-carrier protein]; (3R)-3-Hydroxyacyl-[acyl-carrier protein]; Octadecanoic acid; Decanoic acid; Dodecanoic acid; Long-chain acyl-CoA; Acetyl-[acyl-carrier protein]; Octadecanoyl-[acyl-carrier protein]; cis-Dec-3-enoyl-[acp]; But-2-enoyl-[acyl-carrier protein]; (3R)-3-Hydroxybutanoyl-[acyl-carrier protein]; (3R)-3-Hydroxydecanoyl-[acyl-carrier protein]; (3R)-3-Hydroxyoctanoyl-[acyl-carrier protein]; (3R)-3-Hydroxypalmitoyl-[acyl-carrier protein]; (3R)-3-Hydroxytetradecanoyl-[acyl-carrier protein]; Dodecanoyl-[acyl-carrier protein]; Acetoacetyl-[acp]; Butyryl-[acp]; 3-Oxohexanoyl-[acp]; (3R)-3-Hydroxyhexanoyl-[acyl-carrier protein]; trans-Hex-2-enoyl-[acp]; Hexanoyl-[acp]; 3-Oxooctanoyl-[acp]; trans-Oct-2-enoyl-[acp]; Octanoyl-[acp]; 3-Oxodecanoyl-[acp]; trans-Dec-2-enoyl-[acp]; Decanoyl-[acp]; 3-Oxododecanoyl-[acp]; (3R)-3-Hydroxydodecanoyl-[acyl-carrier protein]; trans-Dodec-2-enoyl-[acp]; 3-Oxotetradecanoyl-[acp]; trans-Tetradec-2-enoyl-[acp]; Tetradecanoyl-[acp]; 3-Oxohexadecanoyl-[acp]; trans-Hexadec-2-enoyl-[acp]; Hexadecanoyl-[acp]; Octanoic acid; Tetradecanoic acid; (9Z)-Hexadecenoic acid; 3-Oxostearoyl-[acp]; (3R)-3-Hydroxyoctadecanoyl-[acyl-carrier protein]; (2E)-Octadecenoyl-[acp]; Hexadecenoyl-[acyl-carrier protein]; Long-chain acyl-[acyl-carrier protein]; n-7 Unsaturated acyl-[acyl-carrier protein]

Modules complete in this genome:
beta-Oxidation, acyl-CoA synthesis (M00086)
Fatty acid biosynthesis, initiation (M00082)
Fatty acid biosynthesis, elongation (M00083)
Fatty acid biosynthesis in mitochondria, animals (M00873)

Related pathways:
Citrate cycle (TCA cycle); Fatty acid elongation; Fatty acid degradation; beta-Alanine metabolism; Glycerolipid metabolism; Glycerophospholipid metabolism; Pyruvate metabolism; Lipoic acid metabolism
